Mureine biosynthesis in Geminicoccaceae bacterium SCSIO 64248

Genome GCA_029814805.1 (Alphaproteobacteria); 10 of 11 orthologous groups present.

- MurA, UDP-N-acetylglucosamine enolpyruvyl transferase (COG0766; EC 2.5.1.7): P4R82_08055 (WGF89871.1, 422 aa)
- MurB, UDP-N-acetylmuramate dehydrogenase (COG0812; 1.3.1.98): P4R82_12060 (WGF86210.1, 306 aa)
- MurC, UDP-N-acetylmuramate-alanine ligase (COG0773; EC 6.3.2.8): P4R82_12065 (WGF86211.1, 474 aa)
- MurD, UDP-N-acetylmuramoylalanine-D-glutamate ligase (COG0771; EC 6.3.2.9): P4R82_12080 (WGF86214.1, 469 aa)
- MurE, UDP-N-acetylmuramyl tripeptide synthase (COG0769; EC 6.3.2.13): P4R82_12095 (WGF86217.1, 491 aa)
- MurF, UDP-N-acetylmuramyl pentapeptide synthase (COG0770; EC 6.3.2.10): P4R82_12090 (WGF86216.1, 473 aa)
- Rfe, UDP-N-acetylmuramyl pentapeptide phosphotransferase/UDP-N-acetylglucosamine-1-phosphate transferase (COG0472; EC 2.7.8.13): P4R82_12085 (WGF86215.1, 363 aa)
- MurG, UDP-N-acetylglucosamine:LPS N-acetylglucosamine transferase (COG0707; EC 2.4.1.227): P4R82_12070 (WGF86212.1, 373 aa)
- DdlA, D-alanine-D-alanine ligase (COG1181; EC 6.3.2.4): P4R82_05135 (WGF89322.1, 583 aa), P4R82_12055 (WGF86209.1, 303 aa)
- Alr, Alanine racemase (COG0787; EC 5.1.1.1): P4R82_07125 (WGF89693.1, 375 aa)
Not found in this genome: MurI (COG0796)
